# Ribosome - Macrosteles quadrilineatus (aster leafhopper)
KEGG pathway mqu03010
Organism: Macrosteles quadrilineatus (aster leafhopper) (Eukaryotes > Animals > Insects > other Insecta)
Derived from the reference map by orthology, which does not show that the pathway is active here.
Class: Genetic Information Processing > Translation

## Genes
128982232: 5S ribosomal RNA [K01981]
128982239: 5S ribosomal RNA [K01981]
128982250: 5S ribosomal RNA [K01981]
128982262: 5S ribosomal RNA [K01981]
128982273: 5S ribosomal RNA [K01981]
128982285: 5S ribosomal RNA [K01981]
128982296: 5S ribosomal RNA [K01981]
128982300: 5S ribosomal RNA [K01981]
128982301: 5S ribosomal RNA [K01981]
128982302: 5S ribosomal RNA [K01981]
128982304: 5S ribosomal RNA [K01981]
128982305: 5S ribosomal RNA [K01981]
128982306: 5S ribosomal RNA [K01981]
128982307: 5S ribosomal RNA [K01981]
128982308: 5S ribosomal RNA [K01981]
128982309: 5S ribosomal RNA [K01981]
128982310: 5S ribosomal RNA [K01981]
128982311: 5S ribosomal RNA [K01981]
128982317: 5S ribosomal RNA [K01981]
128982328: 5S ribosomal RNA [K01981]
128982340: 5S ribosomal RNA [K01981]
128983715: 5S ribosomal RNA [K01981]
128983721: 5S ribosomal RNA [K01981]
128983733: 5S ribosomal RNA [K01981]
128983740: 5S ribosomal RNA [K01981]
128983741: 5S ribosomal RNA [K01981]
128983742: 5S ribosomal RNA [K01981]
128983743: 5S ribosomal RNA [K01981]
128983744: 5S ribosomal RNA [K01981]
128983745: 5S ribosomal RNA [K01981]
128983747: 5S ribosomal RNA [K01981]
128983759: 5S ribosomal RNA [K01981]
128983771: 5S ribosomal RNA [K01981]
128983782: 5S ribosomal RNA [K01981]
128996061: 5S ribosomal RNA [K01981]
129005483: 5S ribosomal RNA [K01981]
CCM78_mgr02 (32891634): 16S ribosomal RNA [K26192]
sta (128994386): 40S ribosomal protein SA [K02998]
RpS2 (128989687): 40S ribosomal protein S2 [K02981]
128986164: 40S ribosomal protein S3-A-like [K02985]
128986198: 40S ribosomal protein S3-A-like [K02985]
RpS3A (128992567): 40S ribosomal protein S3a [K02984]
128985995: 40S ribosomal protein S4 [K02987]
128987368: 40S ribosomal protein S4 [K02987]
128994622: 40S ribosomal protein S5 [K02989]
129005744: 40S ribosomal protein S5 [K02989]
129002371: 40S ribosomal protein S6-like [K02991]
129004129: 40S ribosomal protein S6-like [K02991]
RpS7 (128995278): 40S ribosomal protein S7 [K02993]
128982160: 40S ribosomal protein S8 [K02995]
128992354: 40S ribosomal protein S8 [K02995]
RpS9 (129001037): 40S ribosomal protein S9 [K02997]
128990386: 40S ribosomal protein S10-like [K02947]
128996835: 40S ribosomal protein S11-like isoform X1 [K02949]
128996972: 40S ribosomal protein S11-like isoform X1 [K02949]
128989910: 40S ribosomal protein S12-like [K02951]
128990032: 40S ribosomal protein S12-like [K02951]
RpS13 (128991808): 40S ribosomal protein S13 [K02953]
128983174: 40S ribosomal protein S14 [K02955]
128989487: 40S ribosomal protein S14 [K02955]
128986608: uncharacterized protein LOC128986608 [K02958]
129004071: uncharacterized protein LOC129004071 [K02958]
128982923: 40S ribosomal protein S15Aa [K02957]
RpS16 (128986182): 40S ribosomal protein S16 [K02960]
RpS17 (129002818): 40S ribosomal protein S17 [K02962]
RpS18 (128999756): 40S ribosomal protein S18 [K02964]
128985536: 40S ribosomal protein S19-like [K02966]
128986434: 40S ribosomal protein S19-like [K02966]
RpS20 (128994475): 40S ribosomal protein S20 [K02969]
RpS21 (128982823): 40S ribosomal protein S21 [K02971]
128992115: 40S ribosomal protein S23 [K02973]
128992117: 40S ribosomal protein S23 [K02973]
128994518: 40S ribosomal protein S23 [K02973]
128994519: 40S ribosomal protein S23 [K02973]
RpS24 (128986599): 40S ribosomal protein S24 isoform X1 [K02974]
RpS25 (128983072): 40S ribosomal protein S25 [K02975]
RpS26 (128988904): 40S ribosomal protein S26 [K02976]
RpS27 (128982763): 40S ribosomal protein S27 [K02978]
RpS27A (128992068): ubiquitin-40S ribosomal protein S27a [K02977]
129002844: 40S ribosomal protein S28 [K02979]
129003157: 40S ribosomal protein S28 [K02979]
RpS29 (128982924): 40S ribosomal protein S29 [K02980]
RpS30 (128992324): FAU ubiquitin-like and ribosomal protein S30 [K02983]
Rack1 (128990967): guanine nucleotide-binding protein subunit beta-like protein [K14753]
mRpS2 (128992176): 28S ribosomal protein S2, mitochondrial [K02967]
128996323: 28S ribosomal protein S5, mitochondrial-like [K02988]
128996556: 28S ribosomal protein S5, mitochondrial-like [K02988]
mRpS6 (128992721): probable 28S ribosomal protein S6, mitochondrial [K02990]
129000900: 28S ribosomal protein S7, mitochondrial-like [K02992]
mRpS9 (128991599): 28S ribosomal protein S9, mitochondrial [K02996]
mRpS10 (128991409): 28S ribosomal protein S10, mitochondrial [K02946]
mRpS11 (128997149): 28S ribosomal protein S11, mitochondrial [K02948]
128983495: 40S ribosomal protein S12, mitochondrial-like [K02950]
128983500: 40S ribosomal protein S12, mitochondrial-like [K02950]
mRpS14 (128992590): 28S ribosomal protein S14, mitochondrial [K02954]
bonsai (128987857): 28S ribosomal protein S15, mitochondrial [K02956]
mRpS16 (128997002): probable 28S ribosomal protein S16, mitochondrial [K02959]
128982366: 28S ribosomal protein S17, mitochondrial-like [K02961]
128997224: 28S ribosomal protein S17, mitochondrial-like [K02961]
mRpS18A (128982887): 39S ribosomal protein S18a, mitochondrial [K02963]
mRpS18C (128983129): 28S ribosomal protein S18c, mitochondrial [K02963]
128991593: 28S ribosomal protein S21, mitochondrial-like [K02970]
128992559: 28S ribosomal protein S21, mitochondrial-like [K02970]
mRpS18B (128999949): 28S ribosomal protein S18b, mitochondrial [K16174]
mRpS22 (128994804): 28S ribosomal protein S22, mitochondrial [K17401]
mRpS23 (128988053): 28S ribosomal protein S23, mitochondrial [K17402]
128990130: 28S ribosomal protein S24, mitochondrial-like [K17403]
128990149: 28S ribosomal protein S24, mitochondrial-like [K17403]
129001230: probable 28S ribosomal protein S25, mitochondrial [K17404]
mRpS25 (129001381): probable 28S ribosomal protein S25, mitochondrial [K17404]
mRpS26 (128982661): LOW QUALITY PROTEIN: probable 28S ribosomal protein S26, mitochondrial [K17405]
128989724: 28S ribosomal protein S27, mitochondrial-like [K17406]
128990811: 28S ribosomal protein S27, mitochondrial-like [K17406]
128990046: 28S ribosomal protein S28, mitochondrial-like [K17407]
128991036: 28S ribosomal protein S28, mitochondrial-like [K17407]
mRpS29 (128996949): 28S ribosomal protein S29, mitochondrial [K17408]
129002494: uncharacterized protein LOC129002494 [K17409]
129002546: uncharacterized protein LOC129002546 [K17409]
mRpS31 (128987431): 28S ribosomal protein S31, mitochondrial [K17410]
mRpS33 (129001332): 28S ribosomal protein S33, mitochondrial isoform X1 [K17411]
129003212: 28S ribosomal protein S34, mitochondrial-like [K17412]
129004076: 28S ribosomal protein S34, mitochondrial-like [K17412]
128994444: 28S ribosomal protein S35, mitochondrial-like [K17413]
129004873: 28S ribosomal protein S35, mitochondrial-like [K17413]
128997222: uncharacterized protein LOC128997222 isoform X1 [K17414]
128997267: uncharacterized protein LOC128997267 isoform X1 [K17414]
128999761: 60S ribosomal protein L3 isoform X1 [K02925]
128999829: 60S ribosomal protein L3 [K02925]
RpL4 (128987897): 60S ribosomal protein L4 [K02930]
RpL5 (128992701): 60S ribosomal protein L5 [K02932]
RpL6 (128999570): 60S ribosomal protein L6 [K02934]
RpL7 (128990712): 60S ribosomal protein L7 [K02937]
128991688: 60S ribosomal protein L7a-like [K02936]
128992737: 60S ribosomal protein L7a-like [K02936]
128992412: 60S ribosomal protein L8 [K02938]
128992654: 60S ribosomal protein L8 [K02938]
RpL9 (128986038): 60S ribosomal protein L9 [K02940]
128990870: 60S ribosomal protein L10 [K02866]
128991030: 60S ribosomal protein L10 [K02866]
128986533: 60S ribosomal protein L10a-like [K02865]
128986640: 60S ribosomal protein L10a [K02865]
129005999: 60S ribosomal protein L10a-like [K02865]
129006000: 60S ribosomal protein L10a [K02865]
RpL11 (128989618): 60S ribosomal protein L11 [K02868]
RpL12 (128996936): 60S ribosomal protein L12 [K02870]
128996473: 60S ribosomal protein L13-like [K02873]
129005713: 60S ribosomal protein L13-like [K02873]
RpL13A (128991382): 60S ribosomal protein L13a [K02872]
128994769: 60S ribosomal protein L14-like [K02875]
129004855: 60S ribosomal protein L14-like [K02875]
128994103: 60S ribosomal protein L15-like [K02877]
128998083: 60S ribosomal protein L15-like [K02877]
128998095: 60S ribosomal protein L15-like [K02877]
129004846: 60S ribosomal protein L15-like [K02877]
RpL17 (129004199): 60S ribosomal protein L17 [K02880]
129002822: 60S ribosomal protein L18 [K02883]
129002823: 60S ribosomal protein L18 [K02883]
128992171: 60S ribosomal protein L18a-like [K02882]
129005669: 60S ribosomal protein L18a-like [K02882]
128988876: 60S ribosomal protein L19-like [K02885]
128990519: 60S ribosomal protein L19-like [K02885]
RpL21 (128986805): 60S ribosomal protein L21 [K02889]
RpL23 (128982743): 60S ribosomal protein L23 [K02894]
RpL24 (128983405): 60S ribosomal protein L24 [K02896]
128985723: probable ribosome biogenesis protein RLP24 [K02896]
128988027: probable ribosome biogenesis protein RLP24 [K02896]
RpL26 (128982868): 60S ribosomal protein L26 [K02898]
RpL27 (129003484): 60S ribosomal protein L27 [K02901]
RpL27A (128987685): 60S ribosomal protein L27a [K02900]
128994539: 60S ribosomal protein L28-like [K02903]
128994616: 60S ribosomal protein L28-like [K02903]
128996815: uncharacterized protein LOC128996815 [K02905]
128996848: uncharacterized protein LOC128996848 [K02905]
RpL30 (128992024): 60S ribosomal protein L30 [K02908]
RpL31 (128987263): 60S ribosomal protein L31 isoform X1 [K02910]
128993911: 60S ribosomal protein L32 [K02912]
128994039: 60S ribosomal protein L32 [K02912]
128989884: 60S ribosomal protein L34-like [K02915]
128989980: 60S ribosomal protein L34-like [K02915]
RpL35 (129000021): 60S ribosomal protein L35 [K02918]
RpL35A (128993501): 60S ribosomal protein L35a [K02917]
129002947: 60S ribosomal protein L36-like isoform X1 [K02920]
129003959: 60S ribosomal protein L36-like [K02920]
128994336: 60S ribosomal protein L37-like [K02922]
129004792: 60S ribosomal protein L37-like [K02922]
RpL37A (128988822): 60S ribosomal protein L37a isoform X1 [K02921]
129000057: 60S ribosomal protein L38 [K02923]
129000793: 60S ribosomal protein L38 isoform X1 [K02923]
128982410: 60S ribosomal protein L39-like [K02924]
128988403: 60S ribosomal protein L39 isoform X1 [K02924]
RpL40 (128986940): ubiquitin-60S ribosomal protein L40 [K02927]
128997241: 60S ribosomal protein L44 [K02929]
129005714: 60S ribosomal protein L44 [K02929]
RpLP0 (128986809): 60S acidic ribosomal protein P0 [K02941]
128985928: 60S acidic ribosomal protein P1-like [K02942]
128986277: 60S acidic ribosomal protein P1-like [K02942]
128993395: 60S acidic ribosomal protein P1-like [K02942]
RpLP2 (128987568): 60S acidic ribosomal protein P2 [K02943]
128989766: 39S ribosomal protein L1, mitochondrial-like [K02863]
128990096: 39S ribosomal protein L1, mitochondrial-like [K02863]
mRpL2 (129000572): 39S ribosomal protein L2, mitochondrial isoform X1 [K02886]
mRpL3 (129000140): 39S ribosomal protein L3, mitochondrial [K02906]
128986346: 39S ribosomal protein L4, mitochondrial-like [K02926]
128987812: 39S ribosomal protein L4, mitochondrial-like [K02926]
mRpL9 (128983666): 39S ribosomal protein L9, mitochondrial isoform X1 [K02939]
mRpL10 (129000028): 39S ribosomal protein L10, mitochondrial [K02864]
mRpL11 (128983080): 39S ribosomal protein L11, mitochondrial [K02867]
128982678: 39S ribosomal protein L12, mitochondrial-like [K02935]
129001062: 39S ribosomal protein L12, mitochondrial-like [K02935]
129001153: 39S ribosomal protein L12, mitochondrial-like [K02935]
mRpL13 (128996877): 39S ribosomal protein L13, mitochondrial [K02871]
mRpL14 (128987031): 39S ribosomal protein L14, mitochondrial [K02874]
mRpL15 (129000838): 39S ribosomal protein L15, mitochondrial [K02876]
mRpL16 (128982216): 39S ribosomal protein L16, mitochondrial [K02878]
mRpL17 (128986306): 39S ribosomal protein L17, mitochondrial [K02879]
128996201: 39S ribosomal protein L18, mitochondrial-like [K02881]
129005172: 39S ribosomal protein L18, mitochondrial-like [K02881]
mRpL19 (128992260): 39S ribosomal protein L19, mitochondrial [K02884]
mRpL20 (128986883): 39S ribosomal protein L20, mitochondrial [K02887]
mRpL21 (128989825): 39S ribosomal protein L21, mitochondrial isoform X1 [K02888]
mRpL22 (128990220): 39S ribosomal protein L22, mitochondrial [K02890]
mRpL23 (128990228): 39S ribosomal protein L23, mitochondrial [K02892]
mRpL24 (128996422): probable 39S ribosomal protein L24, mitochondrial [K02895]
mRpL27 (128988402): 50S ribosomal protein L27 [K02899]
mRpL28 (128990659): 39S ribosomal protein L28, mitochondrial [K02902]
mRpL30 (128992533): uncharacterized protein LOC128992533 [K02907]
128986948: 39S ribosomal protein L32, mitochondrial-like [K02911]
128998292: 39S ribosomal protein L32, mitochondrial-like [K02911]
128998314: 39S ribosomal protein L32, mitochondrial-like [K02911]
128989712: 39S ribosomal protein L33, mitochondrial-like [K02913]
128990656: 39S ribosomal protein L33, mitochondrial-like [K02913]
129004096: uncharacterized protein LOC129004096 [K02914]
mRpL35 (128987882): 39S ribosomal protein L35, mitochondrial isoform X1 [K02916]
mRpL36 (129002383): 39S ribosomal protein L36, mitochondrial [K02919]
mRpL37 (128983634): 39S ribosomal protein L37, mitochondrial [K17418]
mRpL38 (128994780): 39S ribosomal protein L38, mitochondrial [K17419]
mRpL39 (128987671): 39S ribosomal protein L39, mitochondrial [K17420]
mRpL40 (128985899): 39S ribosomal protein L40, mitochondrial [K17421]
mRpL41 (128987043): 39S ribosomal protein L41, mitochondrial [K17422]
mRpL42 (128997037): 39S ribosomal protein L42, mitochondrial [K17423]
mRpL43 (128986061): 39S ribosomal protein L43, mitochondrial [K17424]
mRpL44 (128990846): 39S ribosomal protein L44, mitochondrial [K17425; EC 3.1.26.-]
mRpL45 (128985156): probable 39S ribosomal protein L45, mitochondrial [K17426]
mRpL46 (128989956): 39S ribosomal protein L46, mitochondrial [K17427]
mRpL47 (128992172): 39S ribosomal protein L47, mitochondrial [K17428]
128982171: uncharacterized protein LOC128982171 [K17429]
128988107: uncharacterized protein LOC128988107 [K17429]
mRpL49 (128986687): probable 39S ribosomal protein L49, mitochondrial [K17430]
mRpL50 (129004334): uncharacterized protein LOC129004334 isoform X1 [K17431]
mRpL51 (128983449): 39S ribosomal protein L51, mitochondrial [K17432]
128990534: 39S ribosomal protein L53, mitochondrial-like [K17434]
128990781: 39S ribosomal protein L53, mitochondrial-like [K17434]
128997068: 39S ribosomal protein L54, mitochondrial-like [K17435]
128997201: 39S ribosomal protein L54, mitochondrial-like [K17435]
128995892: 39S ribosomal protein L55, mitochondrial-like [K17436]
128995982: 39S ribosomal protein L55, mitochondrial-like [K17436]
